GMP biosynthesis in Dietzia natronolimnaea

Class: Purine metabolism. Proteins placed by automatic annotation (unreviewed entries).

Sub-pathway: GMP from XMP (L-Gln route)
Step 1 of 1: GMP synthase (glutamine-hydrolyzing) (EC 6.3.5.2). Genes: guaA (CEY15_07275, A0A2A2WRE0)
  XMP + L-glutamine + ATP + H2O = GMP + L-glutamate + AMP + diphosphate + 2 H(+) [RHEA:11680]
